Organism: Anabaenopsis elenkinii CCIBt3563. Proteins placed by automatic annotation (unreviewed entries).

Member: beta-ketoacyl-[acyl-carrier-protein] synthase III (EC 2.3.1.180); branched-chain beta-ketoacyl-[acyl-carrier-protein] synthase (EC 2.3.1.300). Genes: fabH (IM676_11720, A0A7U3RYX5)
  malonyl-[ACP] + acetyl-CoA + H(+) = 3-oxobutanoyl-[ACP] + CO2 + CoA [RHEA:12080]
  2-methylpropanoyl-CoA + malonyl-[ACP] + H(+) = 4-methyl-3-oxopentanoyl-[ACP] + CO2 + CoA [RHEA:42268]
  3-methylbutanoyl-CoA + malonyl-[ACP] + H(+) = 5-methyl-3-oxohexanoyl-[ACP] + CO2 + CoA [RHEA:42272]
  (2S)-2-methylbutanoyl-CoA + malonyl-[ACP] + H(+) = (4S)-4-methyl-3-oxohexanoyl-[ACP] + CO2 + CoA [RHEA:42276]
Member: 3-oxoacyl-[acyl-carrier-protein] reductase (EC 1.1.1.100). Genes: fabG (IM676_14615, A0A7U3RZL9)
  a (3R)-hydroxyacyl-[ACP] + NADP(+) = a 3-oxoacyl-[ACP] + NADPH + H(+) [RHEA:17397]
Member: beta-ketoacyl-[acyl-carrier-protein] synthase I (EC 2.3.1.41); beta-ketoacyl-[acyl-carrier-protein] synthase II (EC 2.3.1.179). Genes: fabF (IM676_17445, A0A7S6RD18)
  a fatty acyl-[ACP] + malonyl-[ACP] + H(+) = a 3-oxoacyl-[ACP] + holo-[ACP] + CO2 [RHEA:22836]
  (9Z)-hexadecenoyl-[ACP] + malonyl-[ACP] + H(+) = 3-oxo-(11Z)-octadecenoyl-[ACP] + holo-[ACP] + CO2 [RHEA:55040]
Other members. Genes: acpP (IM676_17440, A0A7S6RCJ5), accB (IM676_15375, A0A7S6U554)

Pathway: fatty acid biosynthesis (lipid metabolism) in Anabaenopsis elenkinii CCIBt3563.
